A KEGG organism pathway
Organism: Corynebacterium humireducens (Prokaryotes > Bacteria > Actinomycetota > Corynebacterium)
The steps and any description are KEGG's general ones. This genome's genes are matched to them by orthology.

## Reaction sequence 1
(1) D-Glucose 1-phosphate => dTDP-glucose. dTTP + D-Glucose 1-phosphate <=> Diphosphate + dTDP-glucose (R02328, EC 2.7.7.24). Catalysed by glucose-1-phosphate thymidylyltransferase: B842_01210.
(2) dTDP-glucose => dTDP-4-oxo-6-deoxy-D-glucose. dTDP-glucose <=> dTDP-4-oxo-6-deoxy-D-glucose + H2O (R06513, EC 4.2.1.46). Catalysed by dTDP-glucose 4,6-dehydratase: B842_01220.
(3) dTDP-4-oxo-6-deoxy-D-glucose <=> dTDP-4-dehydro-beta-L-rhamnose (R06514, EC 5.1.3.13). Catalysed by dTDP-4-dehydrorhamnose 3,5-epimerase/reductase: B842_01215.
(4) dTDP-4-dehydro-beta-L-rhamnose => dTDP-L-rhamnose. dTDP-L-rhamnose + NADP+ <=> dTDP-4-dehydro-beta-L-rhamnose + NADPH + H+ (R02777, EC 1.1.1.133). Catalysed by dTDP-4-dehydrorhamnose 3,5-epimerase/reductase: B842_01215.

## Further reactions
- D-Glucose 1-phosphate <=> D-Glucose 6-phosphate (R08639, EC 5.4.2.2). Catalysed by phosphoglucomutase: B842_10655.
- D-Glucose 6-phosphate <=> 1D-myo-Inositol 3-phosphate (R07324, EC 5.5.1.4). Catalysed by myo-inositol-1-phosphate synthase: B842_12410.
- 1D-myo-Inositol 3-phosphate => myo-Inositol. 1D-myo-Inositol 3-phosphate + H2O <=> myo-Inositol + Orthophosphate (R01187, EC 3.1.3.25). Catalysed by myo-inositol-1(or 4)-monophosphatase: B842_07565, B842_08485.
- D-Glucose => D-Glucose 6-phosphate. ATP + D-Glucose <=> ADP + D-Glucose 6-phosphate (R00299, EC 2.7.1.2). Catalysed by glucokinase: B842_08840.

Name of this pathway: Streptomycin biosynthesis - Corynebacterium humireducens
KEGG pathway chm00521
Class: Metabolism > Biosynthesis of other secondary metabolites

## Modules complete in this genome
- dTDP-L-Rha biosynthesis, Glc-1P => dTDP-L-Rha (M00793)
